Organism: Fusarium flagelliforme. Proteins placed by automatic annotation (unreviewed entries).

Sub-pathway: (S)-3-hydroxy-3-methylglutaryl-CoA from 3-isovaleryl-CoA
Step 2 of 3: methylcrotonoyl-CoA carboxylase (EC 6.4.1.4). Genes: FIE12Z_734 (A0A395N5B3)
  3-methylbut-2-enoyl-CoA + hydrogencarbonate + ATP = 3-methyl-(2E)-glutaconyl-CoA + ADP + phosphate + H(+) [RHEA:13589]

Pathway: L-leucine degradation (amino-acid degradation) in Fusarium flagelliforme.
